LPS lipid A biosynthesis in Stenomitos frigidus ULC18

Class: Bacterial outer membrane biogenesis. Proteins placed by automatic annotation (unreviewed entries).

Member: glucosamine-1-phosphate N-acetyltransferase (EC 2.3.1.157); UDP-N-acetylglucosamine diphosphorylase (EC 2.7.7.23). Genes: glmU (C7B82_14885, A0A2T1E5V8)
  alpha-D-glucosamine 1-phosphate + acetyl-CoA = N-acetyl-alpha-D-glucosamine 1-phosphate + CoA + H(+) [RHEA:13725]
  N-acetyl-alpha-D-glucosamine 1-phosphate + UTP + H(+) = UDP-N-acetyl-alpha-D-glucosamine + diphosphate [RHEA:13509]
Member: UDP-3-O-(3-hydroxymyristoyl)glucosamine N-acyltransferase (EC 2.3.1.191). Genes: lpxD (C7B82_09180, A0A2T1EC90)
  a UDP-3-O-[(3R)-3-hydroxyacyl]-alpha-D-glucosamine + a (3R)-hydroxyacyl-[ACP] = a UDP-2-N,3-O-bis[(3R)-3-hydroxyacyl]-alpha-D-glucosamine + holo-[ACP] + H(+) [RHEA:53836]
